A KEGG organism pathway
Organism: Mycoplasma amphoriforme (Prokaryotes > Bacteria > Mycoplasmatota > Mycoplasma)
Projected from a reference pathway through KEGG orthologs, so not all of it need apply to this organism.

Reactions:
- Cys-Gly => Glycine + L-Cysteine. Cys-Gly + H2O <=> L-Cysteine + Glycine (R00899, EC 3.4.11.1). Catalysed by leucyl aminopeptidase: MAMA39_04930.
- R-S-Cysteinylglycine => S-Substituted L-cysteine + Glycine. R-S-Cysteinylglycine + H2O <=> S-Substituted L-cysteine + Glycine (R04951, EC 3.4.11.1). Catalysed by leucyl aminopeptidase: MAMA39_04930.

This pathway is Glutathione metabolism - Mycoplasma amphoriforme.
KEGG pathway mamp00480
Class: Metabolism > Metabolism of other amino acids
